One subsystem of EMBL GEMs Clostridium citroniae WAL 17108, a genome-scale metabolic model of Clostridium citroniae WAL 17108: 9 reactions and 11 genes.
The model file names no subsystems; reactions are grouped by the subsystem or pathway that their identifiers have in BiGG, VMH, KEGG or MetaCyc, so a group may be only a fragment of its pathway.

reaction | equation | compartment | EC | gene rule | PMID
Alanine racemase | L-Alanine <=> D-Alanine | cytosol | 5.1.1.1 | alr [WP_007860914_1] or alr [WP_007864106_1] | -
L-alanine transaminase | 2-Oxoglutarate + L-Alanine <=> L-Glutamate + Pyruvate | cytosol | 2.6.1.2 | ABID13_RS11885 [WP_007869641_1] or WP_007871475.1 | -
Aspartate transaminase | 2-Oxoglutarate + L-Aspartate <=> L-Glutamate + Oxaloacetate | cytosol | 2.6.1.1 | ABID13_RS27940 [WP_007864092_1] or WP_007871475.1 | -
Aspartate semialdehyde dehydrogenase  irreversible | 4-Phospho-L-aspartate + H+ + NADPH => L-Aspartate 4-semialdehyde + NADP+ + Phosphate | cytosol | 1.2.1.11 | asd [WP_007857921_1] | -
L-asparaginase | L-Asparagine + H2O => L-Aspartate + Ammonium | cytosol | 3.5.1.38 | ABID13_RS06760 [WP_007864803_1] or ABID13_RS23390 [WP_007869902_1] | -
Asparagine synthase (glutamine-hydrolysing) | L-Aspartate + ATP + L-Glutamine + H2O => AMP + L-Asparagine + L-Glutamate + H+ + Diphosphate | cytosol | 6.3.5.4 | WP_007863791.1 | -
Asparagine synthetase | L-Aspartate + ATP + Ammonium => AMP + L-Asparagine + H+ + Diphosphate | cytosol | 6.3.1.1 | WP_007860656.1 | -
L-aspartate oxidase | L-Aspartate + H2O + O2 => Hydrogen peroxide + Ammonium + Oxaloacetate | cytosol | 1.4.3.2 | WP_007865776.1 | -
L-aspartase | L-Aspartate => Fumarate + Ammonium | cytosol | 4.3.1.1 | ABID13_RS25155 [WP_007862492_1] | -

Subsystem: Alanine and Aspartate Metabolism